Pentose and glucuronate interconversions - Pristimantibacillus lignocellulolyticus
KEGG pathway plig00040
Organism: Pristimantibacillus lignocellulolyticus (Prokaryotes > Bacteria > Bacilli > Pristimantibacillus)
The steps and any description are KEGG's general ones. This genome's genes are matched to them by orthology.
Class: Metabolism > Carbohydrate metabolism

Reactions:
  beta-D-Glucuronoside => D-Glucuronate. H2O + beta-D-Glucuronoside <=> D-Glucuronate + Alcohol (R01478, EC 3.2.1.31). Catalysed by beta-glucuronidase: uidA (NAG76_02775).
  Xylitol <=> D-Xylulose. Xylitol + NAD+ <=> D-Xylulose + NADH + H+ (R01896, EC 1.1.1.14). Catalysed by L-iditol 2-dehydrogenase: NAG76_05370.
  D-Xylulose <=> D-Xylulose 5-phosphate. ATP + D-Xylulose <=> ADP + D-Xylulose 5-phosphate (R01639, EC 2.7.1.17). Catalysed by xylulokinase: xylB (NAG76_01135).
  D-Glucose 1-phosphate => UDP-glucose. UTP + D-Glucose 1-phosphate <=> Diphosphate + UDP-glucose (R00289, EC 2.7.7.9). Catalysed by UTP--glucose-1-phosphate uridylyltransferase: galU (NAG76_11510), galU (NAG76_19580).
  D-Glucuronate <=> D-Fructuronate (R01482, EC 5.3.1.12). Catalysed by glucuronate isomerase: uxaC (NAG76_17235).
  D-Galacturonate <=> D-Tagaturonate (R01983, EC 5.3.1.12). Catalysed by glucuronate isomerase: uxaC.
  D-Xylonate <=> 2-Dehydro-3-deoxy-D-xylonate. D-Xylonate <=> 2-Dehydro-3-deoxy-D-xylonate + H2O (R02429, EC 4.2.1.82). Catalysed by xylonate dehydratase: NAG76_10005.
  2-Dehydro-3-deoxy-D-xylonate => 2,5-Dioxopentanoate. 2-Dehydro-3-deoxy-D-xylonate <=> 2,5-Dioxopentanoate + H2O (R09186, EC 4.2.1.141). Catalysed by 2-dehydro-3-deoxy-D-arabinonate dehydratase: NAG76_09995.
  2,5-Dioxopentanoate => 2-Oxoglutarate. 2,5-Dioxopentanoate + NAD+ + H2O <=> 2-Oxoglutarate + NADH + H+ (R11768, EC 1.2.1.-). Catalysed by alpha-ketoglutaric semialdehyde dehydrogenase: NAG76_10000.
  D-Xylose <=> D-Xylulose (R01432, EC 5.3.1.5). Catalysed by xylose isomerase: xylA (NAG76_01140), NAG76_19830.
  D-Ribulose 5-phosphate <=> D-Xylulose 5-phosphate (R01529, EC 5.1.3.1). Catalysed by ribulose-phosphate 3-epimerase: rpe (NAG76_15785).
  L-Arabinose <=> L-Ribulose (R01761, EC 5.3.1.4). Catalysed by L-arabinose isomerase: araA (NAG76_06400).
  L-Ribulose 5-phosphate <=> D-Xylulose 5-phosphate (R05850, EC 5.1.3.4). Catalysed by L-ribulose-5-phosphate 4-epimerase: NAG76_06405.

Compounds on the reference map, across all species:
Pyruvate; 2-Oxoglutarate; UDP-glucose; D-Glucose 1-phosphate; Glycerone phosphate; Glycerol; UDP-glucuronate; D-Xylose; D-Glucuronate; D-Ribulose 5-phosphate; 2-Dehydro-3-deoxy-D-gluconate; D-Arabinose; D-Xylulose 5-phosphate; L-Arabinose; Glycolaldehyde; D-Ribulose; D-Xylulose; L-Xylulose; D-Galacturonate; Xylitol; 2,5-Dioxopentanoate; Pectate; Ribitol; D-Lyxose; D-Xylonate; L-Ribulose; D-Mannonate; L-Arabitol; D-Tagaturonate; 3-Dehydro-L-gulonate; Pectin; CDP-ribitol; L-Gulonate; D-Altronate; D-Fructuronate; D-Ribitol 5-phosphate; L-Ribulose 5-phosphate; L-Lyxose; D-Arabitol; D-Xylonolactone; Digalacturonate; L-Glyceraldehyde; D-Xylono-1,4-lactone; beta-D-Glucuronoside; L-Xylulose 5-phosphate; 2-Dehydro-3-deoxy-D-xylonate; 5-Dehydro-4-deoxy-D-glucuronate; (4S)-4,6-Dihydroxy-2,5-dioxohexanoate; (4R,5S)-4,5,6-Trihydroxy-2,3-dioxohexanoate; D-Glucuronate 1-phosphate; L-Xylonate; L-Lyxonate; 4-(4-Deoxy-alpha-D-gluc-4-enuronosyl)-D-galacturonate; L-Xylulose 1-phosphate; 3-Dehydro-L-gulonate 6-phosphate; L-Galactonate; 2-Dehydro-3-deoxy-L-galactonate; D-Ribulose 1-phosphate; 4-Deoxy-L-threo-hex-4-enopyranuronate

Related pathways:
  Glycolysis / Gluconeogenesis; Citrate cycle (TCA cycle); Pentose phosphate pathway; Galactose metabolism; Ascorbate and aldarate metabolism; Amino sugar and nucleotide sugar metabolism; Glycerolipid metabolism; Inositol phosphate metabolism; Riboflavin metabolism
